Organism: Glaciibacter superstes SW19, genome GCF_030866825.1 (Actinomycetota); 10 of 14 orthologous groups of one pathway present.

- GlnS, Glutamyl-tRNA synthetase (COG0008; EC 6.1.1.17): QU604_RS13085 (WP_308465068.1, 512 aa)
- HemA, Glutamyl-tRNA reductase (COG0373; EC 1.2.1.70): QU604_RS00660 (WP_308466871.1, 441 aa)
- HemL, Glutamate-1-semialdehyde aminotransferase (COG0001; EC 5.4.3.8): QU604_RS00775 (WP_308466893.1, 498 aa), QU604_RS18210 (WP_308466021.1, 455 aa)
- HemB, Delta-aminolevulinic acid dehydratase (porphobilinogen synthase) (COG0113; EC 4.2.1.24): QU604_RS00770 (WP_308469007.1, 389 aa)
- HemC, Porphobilinogen deaminase (COG0181; EC 2.5.1.61): QU604_RS00760 (WP_308466891.1, 339 aa)
- HemD, Uroporphyrinogen-III synthase (COG1587; EC 4.2.1.75): QU604_RS00765 (WP_308466892.1, 279 aa)
- HemE, Uroporphyrinogen-III decarboxylase (COG0407; EC 4.1.1.37): QU604_RS00710 (WP_308466881.1, 415 aa)
- HemN, Coproporphyrinogen III oxidase, SAM-dependent (COG0635; EC 1.3.98.3): QU604_RS11750 (WP_308464819.1, 407 aa)
- HemY, Protoporphyrinogen IX oxidase (COG1232; EC 1.3.3.4): QU604_RS00715 (WP_308466882.1, 604 aa)
- HemH, Protoheme ferro-lyase (ferrochelatase) (COG0276; EC 4.99.1.1): QU604_RS00755 (WP_308466890.1, 384 aa)
Not found in this genome: HemF (COG0408), FldA (COG0716), HemJ (COG1981), CysG2 (COG1648)

Pathway or system: Heme biosynthesis.
